A KEGG organism pathway
Organism: Chitinophaga sancti (Prokaryotes > Bacteria > Bacteroidota > Chitinophaga)
The steps and any description are KEGG's general ones. This genome's genes are matched to them by orthology.

[Reaction sequence 1]
1. D-Ribulose 5-phosphate + Formaldehyde <=> D-arabino-Hex-3-ulose 6-phosphate (R05338, EC 4.1.2.43). Catalysed by 3-hexulose-6-phosphate synthase: hxlA (SIO70_15200).
2. D-arabino-Hex-3-ulose 6-phosphate <=> D-Fructose 6-phosphate (R05339, EC 5.3.1.27). Catalysed by 6-phospho-3-hexuloisomerase: hxlB (SIO70_15195).
3. D-Fructose 6-phosphate => D-Fructose 1,6-bisphosphate. ATP + D-Fructose 6-phosphate <=> ADP + D-Fructose 1,6-bisphosphate (R00756, EC 2.7.1.11). Catalysed by 6-phosphofructokinase 1: pfkA (SIO70_12550); 6-phosphofructokinase 2: SIO70_19090.
4. D-Fructose 1,6-bisphosphate <=> D-Glyceraldehyde 3-phosphate. D-Fructose 1,6-bisphosphate <=> Glycerone phosphate + D-Glyceraldehyde 3-phosphate (R01068, EC 4.1.2.13). Catalysed by fructose-bisphosphate aldolase, class II: fbaA (SIO70_21820); fructose-bisphosphate aldolase, class I: SIO70_20345.

[Reaction sequence 2 (genes listed for only part of it)]
1. Glycine => L-Serine. 5,10-Methylenetetrahydrofolate + Glycine + H2O <=> Tetrahydrofolate + L-Serine (R00945, EC 2.1.2.1). Catalysed by glycine hydroxymethyltransferase: glyA (SIO70_33215).
2. L-Serine => Hydroxypyruvate. Reaction R00588. No gene is listed for this step.
3. Hydroxypyruvate => D-Glycerate. Reaction R01388. No gene is listed for this step.
4. D-Glycerate => 2-Phospho-D-glycerate. D-Glycerate + ATP <=> 2-Phospho-D-glycerate + ADP (R08572, EC 2.7.1.165). Catalysed by glycerate 2-kinase: SIO70_08775.
5. 2-Phospho-D-glycerate <=> Phosphoenolpyruvate. 2-Phospho-D-glycerate <=> Phosphoenolpyruvate + H2O (R00658, EC 4.2.1.11). Catalysed by enolase 1/2/3: eno (SIO70_07150).
6. Phosphoenolpyruvate => Oxaloacetate. Orthophosphate + Oxaloacetate <=> H2O + Phosphoenolpyruvate + CO2 (R00345, EC 4.1.1.31). Catalysed by phosphoenolpyruvate carboxylase: SIO70_08635.
7. Oxaloacetate => (S)-Malate. (S)-Malate + NAD+ <=> Oxaloacetate + NADH + H+ (R00342, EC 1.1.1.37). Catalysed by malate dehydrogenase: mdh (SIO70_09450).
8. (S)-Malate => L-Malyl-CoA. Reaction R01256. No gene is listed for this step.
9. L-Malyl-CoA => Glyoxylate. Reaction R00473. No gene is listed for this step.
10. Glyoxylate => Glycine. Reaction R00588. No gene is listed for this step.

[Reaction sequence 3 (genes listed for only part of it)]
1. Phosphoenolpyruvate => (2R)-O-Phospho-3-sulfolactate. (2R)-O-Phospho-3-sulfolactate <=> Sulfite + Phosphoenolpyruvate (R07476, EC 4.4.1.19). Catalysed by phosphosulfolactate synthase: SIO70_09520, SIO70_16535.
2. (2R)-O-Phospho-3-sulfolactate => (2R)-3-Sulfolactate. (2R)-O-Phospho-3-sulfolactate + H2O <=> (2R)-3-Sulfolactate + Orthophosphate (R05789, EC 3.1.3.71). Catalysed by 2-phosphosulfolactate phosphatase: SIO70_04410.
3. (2R)-3-Sulfolactate => 3-Sulfopyruvate. (2R)-3-Sulfolactate + NAD+ <=> 3-Sulfopyruvate + NADH + H+ (R07136, EC 1.1.1.337, 1.1.1.37). Catalysed by malate dehydrogenase: mdh; L-2-hydroxycarboxylate dehydrogenase (NAD+): SIO70_31215.
4. 3-Sulfopyruvate => Sulfoacetaldehyde. Reaction R05774. No gene is listed for this step.
5. Sulfoacetaldehyde => Coenzyme M. Reaction R09153. No gene is listed for this step.

[Reaction sequence 4 (genes listed for only part of it)]
1. 3-Phospho-D-glycerate => 3-Phosphonooxypyruvate. 3-Phospho-D-glycerate + NAD+ <=> 3-Phosphonooxypyruvate + NADH + H+ (R01513, EC 1.1.1.95). Catalysed by D-3-phosphoglycerate dehydrogenase / 2-oxoglutarate reductase: SIO70_07490, serA (SIO70_21395).
2. 3-Phosphonooxypyruvate => O-Phospho-L-serine. O-Phospho-L-serine + 2-Oxoglutarate <=> 3-Phosphonooxypyruvate + L-Glutamate (R04173, EC 2.6.1.52). Catalysed by phosphoserine aminotransferase: serC (SIO70_07040).
3. O-Phospho-L-serine => L-Serine. Reaction R00582. No gene is listed for this step.

[Further reactions]
* Acetate <=> Acetyl phosphate. ATP + Acetate <=> ADP + Acetyl phosphate (R00315, EC 2.7.2.1). Catalysed by acetate kinase: SIO70_24940.
* Acetate <=> Acetyl-CoA. ATP + Acetate + CoA <=> AMP + Diphosphate + Acetyl-CoA (R00235, EC 6.2.1.1). Catalysed by acetyl-CoA synthetase: acs (SIO70_05845).
* D-Fructose 1,6-bisphosphate => D-Fructose 6-phosphate. D-Fructose 1,6-bisphosphate + H2O <=> D-Fructose 6-phosphate + Orthophosphate (R00762, EC 3.1.3.11). Catalysed by fructose-1,6-bisphosphatase I: fbp (SIO70_17320).
* L-Serine => 5,10-Methylenetetrahydromethanopterin. L-Serine + 5,6,7,8-Tetrahydromethanopterin <=> 5,10-Methylenetetrahydromethanopterin + Glycine + H2O (R09099, EC 2.1.2.1). Catalysed by glycine hydroxymethyltransferase: glyA.
* 2-Phospho-D-glycerate <=> 3-Phospho-D-glycerate (R01518, EC 5.4.2.11, 5.4.2.12). Catalysed by 2,3-bisphosphoglycerate-dependent phosphoglycerate mutase: gpmA (SIO70_23805); 2,3-bisphosphoglycerate-independent phosphoglycerate mutase: gpmI (SIO70_03805).
* Pyruvate => Phosphoenolpyruvate. ATP + Pyruvate + H2O <=> AMP + Phosphoenolpyruvate + Orthophosphate (R00199, EC 2.7.9.2). Catalysed by pyruvate, water dikinase: ppsA (SIO70_19110).
* S-(Hydroxymethyl)glutathione => S-Formylglutathione. S-(Hydroxymethyl)glutathione + NAD+ <=> S-Formylglutathione + NADH + H+ (R06983, EC 1.1.1.284). Catalysed by S-(hydroxymethyl)glutathione dehydrogenase / alcohol dehydrogenase: SIO70_23790.

The pathway described above: Methane metabolism - Chitinophaga sancti
KEGG pathway csac00680
Class: Metabolism > Energy metabolism

[Modules complete in this genome]
* Formaldehyde assimilation, ribulose monophosphate pathway (M00345)
